Plastoquinone biosynthesis in Capsella grandiflora

Organism: Capsella grandiflora. PlantSEED functional roles with their genes and reactions; genes were assigned by protein similarity to curated Arabidopsis enzymes.

Aspartate aminotransferase (EC 2.6.1.1)
  genes: Cagra.1268s0045.1, Cagra.3217s0008.1, Cagra.1670s0022.1, Cagra.7526s0002.1, Cagra.12385s0005.1, Cagra.1393s0003.1
  2-Oxoglutarate + L-Tyrosine <=> L-Glutamate + p-hydroxyphenylpyruvate
  2-Oxoglutarate + L-Phenylalanine <=> L-Glutamate + Phenylpyruvate
  2-Oxoglutarate + L-Aspartate <=> L-Glutamate + Oxaloacetate
Histidinol-phosphate aminotransferase (EC 2.6.1.9)
  genes: Cagra.4006s0035.1
  2-Oxoglutarate + L-histidinol-phosphate <=> L-Glutamate + imidazole acetol-phosphate
  2-Oxoglutarate + L-Tyrosine <=> L-Glutamate + p-hydroxyphenylpyruvate
Tyrosine aminotransferase (EC 2.6.1.5)
  genes: Cagra.24344s0001.1, Cagra.4622s0006.1
  2-Oxoglutarate + L-Tyrosine <=> L-Glutamate + p-hydroxyphenylpyruvate
4-hydroxyphenylpyruvate dioxygenase (EC 1.13.11.27)
  genes: Cagra.1671s0286.1
  O2 + p-hydroxyphenylpyruvate => CO2 + Homogentisate
Homogentisate solanesyltransferase (EC 2.5.-)
  genes: Cagra.0430s0023.1
  H+ + Homogentisate + Solanesyl diphosphate => CO2 + PPi + 2-Methyl-6-solanyl-1,4-benzoquinol
2-methyl-6-solanyl-1,4-benzoquinone methyltransferase, eukaryotic type
  genes: Cagra.0664s0070.1
  S-Adenosyl-L-methionine + 2-Methyl-6-solanyl-1,4-benzoquinol <=> S-Adenosyl-homocysteine + H+ + Plastoquinol-9
Solanesyl diphosphate synthase (EC 2.5.1.85)
  genes: Cagra.16070s0004.1, Cagra.0824s0072.1, Cagra.3346s0015.1
  Isopentenyldiphosphate + pendp => PPi + all-trans-Hexaprenyl diphosphate
  Isopentenyldiphosphate + Geranylgeranyl diphosphate => PPi + pendp
  Isopentenyldiphosphate + Solanesyl diphosphate => PPi + all trans Decaprenyl diphosphate
  Isopentenyldiphosphate + Farnesylfarnesylgeraniol => PPi + Solanesyl diphosphate
  Isopentenyldiphosphate + Farnesyldiphosphate => PPi + Geranylgeranyl diphosphate
  Isopentenyldiphosphate + all-trans-Heptaprenyl diphosphate => PPi + Farnesylfarnesylgeraniol
  Isopentenyldiphosphate + all-trans-Hexaprenyl diphosphate => PPi + all-trans-Heptaprenyl diphosphate

Class: Cofactors

MetaCyc pathways covered: plastoquinol-9 biosynthesis I; 4-hydroxyphenylpyruvate biosynthesis